Mureine biosynthesis in Alkalihalophilus pseudofirmus OF4

Genome GCF_000005825.2 (Bacilli); 11 of 11 orthologous groups present.

- MurA, UDP-N-acetylglucosamine enolpyruvyl transferase (COG0766; EC 2.5.1.7): BPOF4_RS18090 (WP_012960697.1, 438 aa), BPOF4_RS18260 (WP_012960731.1, 429 aa)
- MurB, UDP-N-acetylmuramate dehydrogenase (COG0812; 1.3.1.98): BPOF4_RS12185 (WP_012959486.1, 305 aa)
- MurC, UDP-N-acetylmuramate-alanine ligase (COG0773; EC 6.3.2.8): BPOF4_RS15365 (WP_012960114.1, 432 aa)
- MurD, UDP-N-acetylmuramoylalanine-D-glutamate ligase (COG0771; EC 6.3.2.9): BPOF4_RS12200 (WP_012959489.1, 450 aa)
- MurE, UDP-N-acetylmuramyl tripeptide synthase (COG0769; EC 6.3.2.13): BPOF4_RS12215 (WP_041822902.1, 486 aa)
- MurF, UDP-N-acetylmuramyl pentapeptide synthase (COG0770; EC 6.3.2.10): BPOF4_RS12210 (WP_012959491.1, 455 aa), BPOF4_RS17940 (WP_012960663.1, 396 aa)
- Rfe, UDP-N-acetylmuramyl pentapeptide phosphotransferase/UDP-N-acetylglucosamine-1-phosphate transferase (COG0472; EC 2.7.8.13): BPOF4_RS12205 (WP_012959490.1, 324 aa), BPOF4_RS17145 (WP_012960490.1, 354 aa)
- MurG, UDP-N-acetylglucosamine:LPS N-acetylglucosamine transferase (COG0707; EC 2.4.1.227): BPOF4_RS12190 (WP_012959487.1, 363 aa), BPOF4_RS13530 (WP_012959742.1, 378 aa)
- MurI, Glutamate racemase (COG0796; EC 5.1.1.3): BPOF4_RS14580 (WP_012959958.1, 269 aa)
- DdlA, D-alanine-D-alanine ligase (COG1181; EC 6.3.2.4): BPOF4_RS07345 (WP_012958464.1, 305 aa)
- Alr, Alanine racemase (COG0787; EC 5.1.1.1): BPOF4_RS01970 (WP_012957375.1, 369 aa)
